NADH dehydrogenase in Oligella urethralis FDAARGOS 329

Genome GCF_002984485.1 (Betaproteobacteria); 14 of 15 orthologous groups present.

- NuoB, NADH:ubiquinone oxidoreductase 20 kD subunit (chain B) or related Fe-S oxidoreductase (COG0377; EC 7.1.1.2): CEQ07_RS08735 (WP_018027321.1, 161 aa)
  a ubiquinone + NADH + 5 H(+)(in) = a ubiquinol + NAD(+) + 4 H(+)(out)
- NuoD, NADH:ubiquinone oxidoreductase 49 kD subunit (chain D) (COG0649; EC 7.1.1.2): CEQ07_RS08725 (WP_105885618.1, 418 aa)
  a ubiquinone + NADH + 5 H(+)(in) = a ubiquinol + NAD(+) + 4 H(+)(out)
- NuoK, NADH:ubiquinone oxidoreductase subunit 11 or 4L (chain K) (COG0713; EC 7.1.1.2): CEQ07_RS08690 (WP_018027312.1, 108 aa)
  a ubiquinone + NADH + 5 H(+)(in) = a ubiquinol + NAD(+) + 4 H(+)(out)
- NuoA, NADH:ubiquinone oxidoreductase subunit 3 (chain A) (COG0838; EC 7.1.1.2): CEQ07_RS08740 (WP_018027322.1, 119 aa)
  a ubiquinone + NADH + 5 H(+)(in) = a ubiquinol + NAD(+) + 4 H(+)(out)
- NuoJ, NADH:ubiquinone oxidoreductase subunit 6 (chain J) (COG0839; EC 7.1.1.2): CEQ07_RS08695 (WP_105885616.1, 214 aa)
  a ubiquinone + NADH + 5 H(+)(in) = a ubiquinol + NAD(+) + 4 H(+)(out)
- NuoC, NADH:ubiquinone oxidoreductase 27 kD subunit (chain C) (COG0852; EC 7.1.1.2): CEQ07_RS08730 (WP_036559604.1, 232 aa)
  a ubiquinone + NADH + 5 H(+)(in) = a ubiquinol + NAD(+) + 4 H(+)(out)
- NuoH, NADH:ubiquinone oxidoreductase subunit 1 (chain H) (COG1005; EC 7.1.1.2): CEQ07_RS08705 (WP_263970452.1, 337 aa)
  a ubiquinone + NADH + 5 H(+)(in) = a ubiquinol + NAD(+) + 4 H(+)(out)
- NuoN, NADH:ubiquinone oxidoreductase subunit 2 (chain N) (COG1007; EC 7.1.1.2): CEQ07_RS08675 (WP_105885614.1, 494 aa)
  a ubiquinone + NADH + 5 H(+)(in) = a ubiquinol + NAD(+) + 4 H(+)(out)
- NuoM, NADH:ubiquinone oxidoreductase subunit 4 (chain M) (COG1008; EC 7.1.1.2): CEQ07_RS08680 (WP_018027310.1, 492 aa)
  a ubiquinone + NADH + 5 H(+)(in) = a ubiquinol + NAD(+) + 4 H(+)(out)
- NuoL, Membrane H+-translocase/NADH:ubiquinone oxidoreductase subunit 5 (chain L)/Multisubunit Na+/H+ antiporter, MnhA subunit (COG1009; EC 7.1.1.2): CEQ07_RS05705 (WP_105885355.1, 982 aa), CEQ07_RS08685 (WP_105885615.1, 667 aa)
  a ubiquinone + NADH + 5 H(+)(in) = a ubiquinol + NAD(+) + 4 H(+)(out)
- NuoG, NADH dehydrogenase/NADH:ubiquinone oxidoreductase 75 kD subunit (chain G) (COG1034; EC 7.1.1.2): CEQ07_RS08710 (WP_105885617.1, 766 aa)
  a ubiquinone + NADH + 5 H(+)(in) = a ubiquinol + NAD(+) + 4 H(+)(out)
- NuoI, Formate hydrogenlyase subunit 6/NADH:ubiquinone oxidoreductase 23 kD subunit (chain I) (COG1143; EC 7.1.1.2): CEQ07_RS08700 (WP_018027314.1, 162 aa)
  a ubiquinone + NADH + 5 H(+)(in) = a ubiquinol + NAD(+) + 4 H(+)(out)
- NuoF, NADH:ubiquinone oxidoreductase, NADH-binding 51 kD subunit (chain F) (COG1894; EC 7.1.1.2): CEQ07_RS08245 (WP_105885580.1, 522 aa), CEQ07_RS08715 (WP_018027317.1, 455 aa)
  a ubiquinone + NADH + 5 H(+)(in) = a ubiquinol + NAD(+) + 4 H(+)(out)
- NuoE, NADH:ubiquinone oxidoreductase 24 kD subunit (chain E) (COG1905; EC 7.1.1.2): CEQ07_RS08240 (WP_105885579.1, 156 aa), CEQ07_RS08720 (WP_018027318.1, 161 aa)
  a ubiquinone + NADH + 5 H(+)(in) = a ubiquinol + NAD(+) + 4 H(+)(out)
Not found in this genome: NDUFA12 (COG3761)
